EMBL GEMs Pseudodesulfovibrio indicus J2: Nucleotides
Organism: Pseudodesulfovibrio indicus J2
4 reactions and 3 genes.
The model file names no subsystems; reactions are grouped by the subsystem or pathway that their identifiers have in BiGG, VMH, KEGG or MetaCyc, so a group may be only a fragment of its pathway.

1. Adenylate kinase (d form) (ADKd)
   DAMP + DATP <=> 2 DADP  (cytosol)
   Genes: WP_066804138.1

2. Adenylate kinase (CPK1)
   CMP + CTP <=> 2 CDP  (cytosol)
   Genes: WP_066804138.1

3. Adenylate kinase (CYTK2_1)
   CTP + DCMP <=> CDP + DCDP  (cytosol)
   Genes: WP_066804138.1

4. Sulfate adenylyltransferase (SADT), EC 2.7.7.4
   ATP + H+ + Sulfate => Adenosine 5'-phosphosulfate + Diphosphate  (cytosol)
   Genes: WP_066800708.1 or WP_066805194.1

Genes: WP_066804138.1, WP_066800708.1, WP_066805194.1